Organism: Olea europaea
Source: MapMan bin assignment (PLAZA 5.0)

Genes assigned to this bin (8):
Oeu029021.1 Oeu004034.1 Oeu037558.1 Oeu029017.1 Oeu004029.1 Oeu051652.1 Oeu059469.1 Oeu004027.2

MapMan bin: Secondary metabolism > phenolics > flavonoid biosynthesis > isoflavonoids > 2-hydroxyisoflavanone dehydratase
Identifier: 9.2.2.9.2
Parent bin: Secondary metabolism > phenolics > flavonoid biosynthesis > isoflavonoids
